Glycerophospholipid metabolism in Methylobacterium mesophilicum SR1.6/6

Class: Membrane lipid metabolism. Proteins placed by automatic annotation (unreviewed entries).

Member: glycerol-3-phosphate dehydrogenase [NAD(P)(+)] (EC 1.1.1.94); glycerol-3-phosphate dehydrogenase (NAD(+)) (EC 1.1.1.8). Genes: gpsA (MMSR116_23085, A0A6B9FPD4)
  sn-glycerol 3-phosphate + NAD(+) = dihydroxyacetone phosphate + NADH + H(+) [RHEA:11092]
  sn-glycerol 3-phosphate + NADP(+) = dihydroxyacetone phosphate + NADPH + H(+) [RHEA:11096]
